Lipopolysaccharide biosynthesis in Paracidovorax cattleyae

Class: Bacterial outer membrane biogenesis. Proteins placed by automatic annotation (unreviewed entries).

Member: 3-deoxy-8-phosphooctulonate synthase (EC 2.5.1.55). Genes: kdsA (SAMN04489708_10174, A0A1H0K4C4)
  D-arabinose 5-phosphate + phosphoenolpyruvate + H2O = 3-deoxy-alpha-D-manno-2-octulosonate-8-phosphate + phosphate [RHEA:14053]
